Protein biosynthesis > organelle machinery > translation termination > peptide chain release factor (PrfB)
Calamus simplicifolius, MapMan bin assignment (PLAZA 5.0)

Identifier: 17.7.5.2
Parent bin: Protein biosynthesis > organelle machinery > translation termination

Genes assigned to this bin (3):
- CALSI_Maker00019764
- CALSI_Maker00039222
- CALSI_Maker00041272
